MapMan bin: Protein modification > targeting peptide maturation > plastid > carboxy-terminal processing peptidase (CtpA)
Species: Digitaria exilis
Database: MapMan bin assignment (PLAZA 5.0)
Identifier: 18.11.3.3
Parent bin: Protein modification > targeting peptide maturation > plastid

Genes assigned to this bin (2):
- Dexi5B01G0022690
- Dexi5A01G0022460
